MapMan bin: Coenzyme metabolism > pyridoxalphosphate biosynthesis > pyridoxal 5'-phosphate synthase complex
Species: Physcomitrium patens
Database: MapMan bin assignment (PLAZA 5.0)
Identifier: 7.7.1
Parent bin: Coenzyme metabolism > pyridoxalphosphate biosynthesis
Child terms with annotated genes: Coenzyme metabolism > pyridoxalphosphate biosynthesis > pyridoxal 5'-phosphate synthase complex > synthase component (4); Coenzyme metabolism > pyridoxalphosphate biosynthesis > pyridoxal 5'-phosphate synthase complex > glutaminase component (2)

Coenzyme metabolism > pyridoxalphosphate biosynthesis > pyridoxal 5'-phosphate synthase complex > synthase component (4):
- LOC112278226 (putative pyridoxal 5'-phosphate synthase subunit PDX1)
- LOC112282990 (putative pyridoxal 5'-phosphate synthase subunit PDX1)
- LOC112284132 (putative pyridoxal 5'-phosphate synthase subunit PDX1)
- LOC112293736 (putative pyridoxal 5'-phosphate synthase subunit PDX1)

Coenzyme metabolism > pyridoxalphosphate biosynthesis > pyridoxal 5'-phosphate synthase complex > glutaminase component (2):
LOC112295106, Pp3c19_5510
